Protoporphyrin-IX biosynthesis in Halalkalicoccus jeotgali B3

Class: Porphyrin-containing compound metabolism. Proteins placed by automatic annotation (unreviewed entries).

Sub-pathway: 5-aminolevulinate from L-glutamyl-tRNA(Glu)
Step 1 of 2: glutamyl-tRNA reductase (EC 1.2.1.70). Genes: hemA (C497_04497, D8JA91)
  (S)-4-amino-5-oxopentanoate + tRNA(Glu) + NADP(+) = L-glutamyl-tRNA(Glu) + NADPH + H(+) [RHEA:12344]
Step 2 of 2: glutamate-1-semialdehyde 2,1-aminomutase (EC 5.4.3.8). Genes: hemL (C497_18832, D8J4D1)
  (S)-4-amino-5-oxopentanoate = 5-aminolevulinate [RHEA:14265]

Sub-pathway: coproporphyrinogen-III from 5-aminolevulinate
Step 1 of 4: porphobilinogen synthase (EC 4.2.1.24). Genes: C497_18862 (D8J4C5)
  2 5-aminolevulinate = porphobilinogen + 2 H2O + H(+) [RHEA:24064]
